IMP biosynthesis via de novo pathway in Rariglobus hedericola

Class: Purine metabolism. Proteins placed by automatic annotation (unreviewed entries).

Sub-pathway: IMP from 5-formamido-1-(5-phospho-D-ribosyl)imidazole-4-carboxamide
Step 1 of 1: IMP cyclohydrolase (EC 3.5.4.10); phosphoribosylaminoimidazolecarboxamide formyltransferase (EC 2.1.2.3). Genes: purH (FPL22_02800, A0A556QNT2)
  IMP + H2O = 5-formamido-1-(5-phospho-D-ribosyl)imidazole-4-carboxamide [RHEA:18445]
  (6R)-10-formyltetrahydrofolate + 5-amino-1-(5-phospho-beta-D-ribosyl)imidazole-4-carboxamide = 5-formamido-1-(5-phospho-D-ribosyl)imidazole-4-carboxamide + (6S)-5,6,7,8-tetrahydrofolate [RHEA:22192]

Sub-pathway: N(1)-(5-phospho-D-ribosyl)glycinamide from 5-phospho-alpha-D-ribose 1-diphosphate
Step 2 of 2: phosphoribosylamine--glycine ligase (EC 6.3.4.13). Genes: purD (FPL22_17110, A0A556QET3)
  5-phospho-beta-D-ribosylamine + glycine + ATP = N(1)-(5-phospho-beta-D-ribosyl)glycinamide + ADP + phosphate + H(+) [RHEA:17453]

Sub-pathway: N(2)-formyl-N(1)-(5-phospho-D-ribosyl)glycinamide from N(1)-(5-phospho-D-ribosyl)glycinamide (10-formyl THF route)
Step 1 of 1: phosphoribosylglycinamide formyltransferase 1 (EC 2.1.2.2). Genes: purN (FPL22_12800, A0A556QK39)
  N(1)-(5-phospho-beta-D-ribosyl)glycinamide + (6R)-10-formyltetrahydrofolate = N(2)-formyl-N(1)-(5-phospho-beta-D-ribosyl)glycinamide + (6S)-5,6,7,8-tetrahydrofolate + H(+) [RHEA:15053]

Sub-pathway: 5-amino-1-(5-phospho-D-ribosyl)imidazole from N(2)-formyl-N(1)-(5-phospho-D-ribosyl)glycinamide
Step 1 of 2: phosphoribosylformylglycinamidine synthase (EC 6.3.5.3). Genes: purL (FPL22_02700, A0A556QNM1)
  N(2)-formyl-N(1)-(5-phospho-beta-D-ribosyl)glycinamide + L-glutamine + ATP + H2O = 2-formamido-N(1)-(5-O-phospho-beta-D-ribosyl)acetamidine + L-glutamate + ADP + phosphate + H(+) [RHEA:17129]
Step 2 of 2: phosphoribosylformylglycinamidine cyclo-ligase (EC 6.3.3.1). Genes: FPL22_07450 (A0A556QR65)
  2-formamido-N(1)-(5-O-phospho-beta-D-ribosyl)acetamidine + ATP = 5-amino-1-(5-phospho-beta-D-ribosyl)imidazole + ADP + phosphate + H(+) [RHEA:23032]

Sub-pathway: 5-amino-1-(5-phospho-D-ribosyl)imidazole-4-carboxylate from 5-amino-1-(5-phospho-D-ribosyl)imidazole (N5-CAIR route)
Step 1 of 2: 5-(carboxyamino)imidazole ribonucleotide synthase (EC 6.3.4.18). Genes: purK (FPL22_09055, A0A556QS27)
  5-amino-1-(5-phospho-beta-D-ribosyl)imidazole + hydrogencarbonate + ATP = 5-carboxyamino-1-(5-phospho-D-ribosyl)imidazole + ADP + phosphate + 2 H(+) [RHEA:19317]
Step 2 of 2: 5-(carboxyamino)imidazole ribonucleotide mutase (EC 5.4.99.18). Genes: purE (FPL22_09060, A0A556QS04)
  5-carboxyamino-1-(5-phospho-D-ribosyl)imidazole + H(+) = 5-amino-1-(5-phospho-D-ribosyl)imidazole-4-carboxylate [RHEA:13193]

Sub-pathway: 5-amino-1-(5-phospho-D-ribosyl)imidazole-4-carboxamide from 5-amino-1-(5-phospho-D-ribosyl)imidazole-4-carboxylate
Step 1 of 2: phosphoribosylaminoimidazolesuccinocarboxamide synthase (EC 6.3.2.6). Genes: purC (FPL22_11495, A0A556QJB8)
  5-amino-1-(5-phospho-D-ribosyl)imidazole-4-carboxylate + L-aspartate + ATP = (2S)-2-[5-amino-1-(5-phospho-beta-D-ribosyl)imidazole-4-carboxamido]succinate + ADP + phosphate + 2 H(+) [RHEA:22628]
Step 2 of 2: adenylosuccinate lyase (EC 4.3.2.2). Genes: FPL22_11210 (A0A556QJ90)
  N(6)-(1,2-dicarboxyethyl)-AMP = fumarate + AMP [RHEA:16853]
  (2S)-2-[5-amino-1-(5-phospho-beta-D-ribosyl)imidazole-4-carboxamido]succinate = 5-amino-1-(5-phospho-beta-D-ribosyl)imidazole-4-carboxamide + fumarate [RHEA:23920]

Sub-pathway: formate from 10-formyl-5,6,7,8-tetrahydrofolate
Step 1 of 1: formyltetrahydrofolate deformylase (EC 3.5.1.10). Genes: purU (FPL22_08895, A0A556QRX1)
  (6R)-10-formyltetrahydrofolate + H2O = (6S)-5,6,7,8-tetrahydrofolate + formate + H(+) [RHEA:19833]
